Isoleucine biosynthesis from threonine

Organism: Arachis duranensis
Source: Plant Reactome R-ADU-1119460; GO: L-isoleucine biosynthetic process (GO:1901705)

Inferred computationally, by protein orthology, from the curated rice pathway; names of forms and residue numbers follow that pathway's proteins.

Parent pathway: Amino acid biosynthesis

Steps in order:

1. threonine ammonia-lyase
L-Thr → 2OBUTA + NH3
Compartment: cytosol
Catalyst: Aradu.BM9RZ, threonine deaminase activity (EC 4.3.1.19)
Where:
  L-Thr = L-threonine zwitterion
  2OBUTA = 2-oxobutanoate
Leads to: step 2

2. acetolactate synthase
2OBUTA + PYR → 2-aceto-2-hydroxy-butyrate + CO2
Compartment: cytosol
Catalyst: acetolactate synthase, acetolactate synthase activity (EC 2.2.1.6)
Where:
  PYR = pyruvate
  2-aceto-2-hydroxy-butyrate = (S)-2-acetyl-2-hydroxybutanoic acid
  acetolactate synthase = any of Aradu.IY93L, Aradu.TL35C, Homologues of MYB family transcription factor (LOC_OS02G34630.1), Homologues of Indole-3-pyruvic acid decarboxylase (LOC_OS07G49250.1), Homologues of CBS domain containing membrane protein (LOC_OS03G52690.1), Homologues of tartronate-semialdehyde synthase
  Homologues of MYB family transcription factor (LOC_OS02G34630.1) = any of Aradu.FT3VE, Aradu.4707K
  Homologues of Indole-3-pyruvic acid decarboxylase (LOC_OS07G49250.1) = any of Aradu.9Z0KG, Aradu.GP04Q, Aradu.SIK9X
  Homologues of CBS domain containing membrane protein (LOC_OS03G52690.1) = any of Aradu.F5D10, Aradu.ZL9WR
  Homologues of tartronate-semialdehyde synthase = any of Aradu.9Z0KG, Aradu.GP04Q, Aradu.SIK9X
Leads to: step 3

3. ketol-acid reductoisomerase
2-aceto-2-hydroxy-butyrate + NADPH + H+ → 2,3-dihydroxy-3-methylvalerate + NADP+
Compartment: cytosol
Catalyst: Homologues of ketol-acid reductoisomerase (LOC_OS05G49800.1), ketol-acid reductoisomerase activity (EC 1.1.1.86)
Where:
  2,3-dihydroxy-3-methylvalerate = (2R,3R)-2,3-dihydroxy-3-methylpentanoic acid
  Homologues of ketol-acid reductoisomerase (LOC_OS05G49800.1) = any of Aradu.3V31S, Aradu.41HRG
Leads to: step 4

4. dihydroxy-acid dehydratase
2,3-dihydroxy-3-methylvalerate → 2-keto-3-methyl-valerate + H2O
Compartment: cytosol
Catalyst: Aradu.17HPD, dihydroxy-acid dehydratase activity (EC 4.2.1.9)
Where:
  2-keto-3-methyl-valerate = (S)-3-methyl-2-oxovaleric acid
Leads to: step 5

5. branched-chain amino acid aminotransferase
2-keto-3-methyl-valerate + L-Glu → L-Ile + 2OG
Compartment: cytosol
Catalyst: branched-chain-amino-acid transaminase, branched-chain-amino-acid:2-oxoglutarate transaminase activity (EC 2.6.1.42)
Where:
  L-Glu = L-glutamate(1-)
  L-Ile = L-isoleucine zwitterion
  2OG = 2-oxoglutarate(2-)
  branched-chain-amino-acid transaminase = any of Aradu.48NPB, Aradu.348PZ

Members (15): Aradu.17HPD, Aradu.348PZ, Aradu.3V31S, Aradu.41HRG, Aradu.4707K, Aradu.48NPB, Aradu.9Z0KG, Aradu.BM9RZ, Aradu.F5D10, Aradu.FT3VE, Aradu.GP04Q, Aradu.IY93L, Aradu.SIK9X, Aradu.TL35C, Aradu.ZL9WR